Protein homeostasis > ubiquitin-proteasome system > N-degron pathways > Pro/N-degron pathway > GID ubiquitination complex > component GID9
Spirodela polyrhiza, MapMan bin assignment (PLAZA 5.0)

Identifier: 19.2.1.3.1.9
Parent bin: Protein homeostasis > ubiquitin-proteasome system > N-degron pathways > Pro/N-degron pathway > GID ubiquitination complex

Genes assigned to this bin (1):
- Spipo12G0003600
